One subsystem of AGORA2 Bacteroides stercoris ERR2230062, a genome-scale metabolic model of Bacteroides stercoris ERR2230062, version 2.01: 18 reactions and 17 genes.

1. Deoxyribokinase, EC 2.7.1.15
   ATP + 2-deoxy-D-ribose => 2-deoxy-D-ribose 5-phosphate(2-) + ADP + proton  (cytosol)
   Genes: ERR2230062.contigs.RAST.CDS.3207 or ERR2230062.contigs.RAST.CDS.2980

2. 2-Deoxy-D-ribose-5-phosphate acetaldehyde-lyase, EC 4.1.2.4
   2-deoxy-D-ribose 5-phosphate(2-) <=> Acetaldehyde + Glyceraldehyde 3-phosphate  (cytosol)
   Genes: ERR2230062.contigs.RAST.CDS.2400

3. Transaldolase, EC 2.2.1.2
   Glyceraldehyde 3-phosphate + Sedoheptulose 7-phosphate <=> D-Erythrose 4-phosphate + D-Fructose 6-phosphate  (cytosol)
   Genes: ERR2230062.contigs.RAST.CDS.438

4. Sedoheptulose 1,7-bisphosphate D-glyceraldehyde-3-phosphate-lyase, EC 4.1.2.13
   Sedoheptulose 1,7-bisphosphate <=> Dihydroxyacetone phosphate + D-Erythrose 4-phosphate  (cytosol)
   Genes: ERR2230062.contigs.RAST.CDS.2867 or ERR2230062.contigs.RAST.CDS.1180

5. Transketolase, EC 2.2.1.1
   D-Erythrose 4-phosphate + D-xylulose 5-phosphate(2-) <=> D-Fructose 6-phosphate + Glyceraldehyde 3-phosphate  (cytosol)
   Genes: ERR2230062.contigs.RAST.CDS.2129

6. Transketolase, EC 2.2.1.1
   alpha-D-Ribose 5-phosphate + D-xylulose 5-phosphate(2-) <=> Glyceraldehyde 3-phosphate + Sedoheptulose 7-phosphate  (cytosol)
   Genes: ERR2230062.contigs.RAST.CDS.2129

7. ATPSedoheptulose 7-phosphate 1-phosphotransferase, EC 2.7.1.11
   ATP + Sedoheptulose 7-phosphate => ADP + proton + Sedoheptulose 1,7-bisphosphate  (cytosol)
   Genes: ERR2230062.contigs.RAST.CDS.1176 or ERR2230062.contigs.RAST.CDS.2530 or ERR2230062.contigs.RAST.CDS.2184

8. 2-dehydro-3-deoxy-phosphogluconate aldolase, EC 4.1.2.14
   2-Dehydro-3-deoxy-D-gluconate 6-phosphate => Glyceraldehyde 3-phosphate + Pyruvate  (cytosol)

9. beta-D-Glucose-6-phosphateNADP+ 1-oxoreductase, EC 1.1.1.49
   beta-D-glucose 6-phosphate + Nicotinamide adenine dinucleotide phosphate <=> 6-phospho-D-glucono-1,5-lactone + proton + Nicotinamide adenine dinucleotide phosphate - reduced  (cytosol)
   Genes: ERR2230062.contigs.RAST.CDS.273

10. 6-Phosphogluconolactonase, EC 3.1.1.31
   6-phospho-D-glucono-1,5-lactone + Water => 6-Phospho-D-gluconate + proton  (cytosol)
   Genes: ERR2230062.contigs.RAST.CDS.272

11. Phosphogluconate Dehydrogenase, EC 1.1.1.351, 1.1.1.44
   6-Phospho-D-gluconate + Nicotinamide adenine dinucleotide phosphate => Carbon dioxide + Nicotinamide adenine dinucleotide phosphate - reduced + D-ribulose 5-phosphate(2-)  (cytosol)
   Genes: ERR2230062.contigs.RAST.CDS.274

12. Ribulose 5-Phosphate 3-Epimerase, EC 5.1.3.1
   D-ribulose 5-phosphate(2-) <=> D-xylulose 5-phosphate(2-)  (cytosol)
   Genes: ERR2230062.contigs.RAST.CDS.1835

13. Ribose-5-Phosphate Isomerase, EC 5.3.1.6
   alpha-D-Ribose 5-phosphate <=> D-ribulose 5-phosphate(2-)  (cytosol)
   Genes: ERR2230062.contigs.RAST.CDS.2130

14. phosphogluconate dehydrogenase, NAD-dependent
   6-Phospho-D-gluconate + Nicotinamide adenine dinucleotide => Carbon dioxide + Nicotinamide adenine dinucleotide - reduced + D-ribulose 5-phosphate(2-)  (cytosol)
   Genes: ERR2230062.contigs.RAST.CDS.274

15. glucose 6-phosphate dehydrogenase
   D-Glucose 6-phosphate + Nicotinamide adenine dinucleotide phosphate => 6-phospho-D-glucono-1,5-lactone + proton + Nicotinamide adenine dinucleotide phosphate - reduced  (cytosol)
   Genes: ERR2230062.contigs.RAST.CDS.273

16. Ribokinase, EC 2.7.1.15
   ATP + D-ribose => ADP + proton + alpha-D-Ribose 5-phosphate  (cytosol)
   Genes: ERR2230062.contigs.RAST.CDS.2980 or ERR2230062.contigs.RAST.CDS.3207

17. Phosphoribosylpyrophosphate Synthetase, EC 2.7.6.1
   ATP + alpha-D-Ribose 5-phosphate <=> AMP + proton + 5-Phospho-alpha-D-ribose 1-diphosphate  (cytosol)
   Genes: ERR2230062.contigs.RAST.CDS.2349

18. Xylulokinase, EC 2.7.1.17
   ATP + D-xylulose => ADP + proton + D-xylulose 5-phosphate(2-)  (cytosol)
   Genes: ERR2230062.contigs.RAST.CDS.2317

Subsystem: Pentose phosphate pathway